Citrate cycle (TCA cycle) - Teleopsis dalmanni (Malaysian stalk-eyed fly)
KEGG pathway tda00020
Organism: Teleopsis dalmanni (Malaysian stalk-eyed fly) (Eukaryotes > Animals > Insects > Diptera)
The steps and any description are KEGG's general ones. This genome's genes are matched to them by orthology.
Class: Metabolism > Carbohydrate metabolism

The citrate cycle (TCA cycle, Krebs cycle) is an important aerobic pathway for the final steps of the oxidation of carbohydrates and fatty acids. The cycle starts with acetyl-CoA, the activated form of acetate, derived from glycolysis and pyruvate oxidation for carbohydrates and from beta oxidation of fatty acids. The two-carbon acetyl group in acetyl-CoA is transferred to the four-carbon compound of oxaloacetate to form the six-carbon compound of citrate. In a series of reactions two carbons in citrate are oxidized to CO2 and the reaction pathway supplies NADH for use in the oxidative phosphorylation and other metabolic processes. The pathway also supplies important precursor metabolites including 2-oxoglutarate. At the end of the cycle the remaining four-carbon part is transformed back to oxaloacetate. According to the genome sequence data, many organisms seem to lack genes for the full cycle, but contain genes for specific segments.

[Citrate cycle (TCA cycle, Krebs cycle) (module M00009, complete in this genome)]
(1) Acetyl-CoA + Oxaloacetate <=> Citrate. Citrate + CoA <=> Acetyl-CoA + H2O + Oxaloacetate (R00351, EC 2.3.3.1). Catalysed by citrate synthase: 119669643, 119669645.
(2) Citrate <=> Isocitrate. Citrate <=> cis-Aconitate + H2O (R01325, EC 4.2.1.3). Catalysed by aconitate hydratase: 119682033, 119682255, 119684828, 119685866, mAcon1 (119687212). Then: Isocitrate <=> cis-Aconitate + H2O (R01900, EC 4.2.1.3). Catalysed by aconitate hydratase: 119682033, 119682255, 119684828, 119685866, mAcon1. Alternatively: Citrate <=> Isocitrate (R01324, EC 4.2.1.3). Catalysed by aconitate hydratase: 119682033, 119682255, 119684828, 119685866, mAcon1.
(3) Isocitrate => 2-Oxoglutarate. Isocitrate + NADP+ <=> Oxalosuccinate + NADPH + H+ (R01899, EC 1.1.1.42). Catalysed by isocitrate dehydrogenase: Idh (119674806). Then: Oxalosuccinate <=> 2-Oxoglutarate + CO2 (R00268, EC 1.1.1.42). Catalysed by isocitrate dehydrogenase: Idh. Alternatively: Isocitrate + NADP+ <=> 2-Oxoglutarate + CO2 + NADPH + H+ (R00267, EC 1.1.1.42). Catalysed by isocitrate dehydrogenase: Idh. Alternatively: Isocitrate + NAD+ <=> 2-Oxoglutarate + CO2 + NADH + H+ (R00709, EC 1.1.1.41). Catalysed by isocitrate dehydrogenase (NAD+): Idh3a (119665737), Idh3g (119677783), Idh3b (119682940).
(4) 2-Oxoglutarate + Enzyme N6-(lipoyl)lysine => [Dihydrolipoyllysine-residue succinyltransferase] S-succinyldihydrolipoyllysine. 2-Oxoglutarate + Thiamin diphosphate <=> 3-Carboxy-1-hydroxypropyl-ThPP + CO2 (R00621, EC 1.2.4.2). Catalysed by 2-oxoglutarate dehydrogenase E1 component: Nc73EF (119668647), 119687031. Then: 3-Carboxy-1-hydroxypropyl-ThPP + Enzyme N6-(lipoyl)lysine <=> [Dihydrolipoyllysine-residue succinyltransferase] S-succinyldihydrolipoyllysine + Thiamin diphosphate (R03316, EC 1.2.4.2). Catalysed by 2-oxoglutarate dehydrogenase E1 component: Nc73EF, 119687031. Alternatively: 2-Oxoglutarate + Enzyme N6-(lipoyl)lysine <=> [Dihydrolipoyllysine-residue succinyltransferase] S-succinyldihydrolipoyllysine + CO2 (R01700, EC 1.2.4.2). Catalysed by 2-oxoglutarate dehydrogenase E1 component: Nc73EF, 119687031.
(5) [Dihydrolipoyllysine-residue succinyltransferase] S-succinyldihydrolipoyllysine <=> Succinyl-CoA + Enzyme N6-(dihydrolipoyl)lysine. Succinyl-CoA + Enzyme N6-(dihydrolipoyl)lysine <=> CoA + [Dihydrolipoyllysine-residue succinyltransferase] S-succinyldihydrolipoyllysine (R02570, EC 2.3.1.61). Catalysed by 2-oxoglutarate dehydrogenase E2 component (dihydrolipoamide succinyltransferase): 119680208.
(6) Enzyme N6-(dihydrolipoyl)lysine <=> Enzyme N6-(lipoyl)lysine. Enzyme N6-(dihydrolipoyl)lysine + NAD+ <=> Enzyme N6-(lipoyl)lysine + NADH + H+ (R07618, EC 1.8.1.4). Catalysed by dihydrolipoyl dehydrogenase: 119668171, 119668234.
(7) Succinyl-CoA <=> Succinate. GTP + Succinate + CoA <=> GDP + Orthophosphate + Succinyl-CoA (R00432, EC 6.2.1.4). Catalysed by succinyl-CoA synthetase alpha subunit: 119668871, Scsalpha1 (119669306), 119678472; succinyl-CoA synthetase beta subunit: 119670840, 119670969, 119675954, ScsbetaA (119679966). Alternatively: ITP + Succinate + CoA <=> IDP + Orthophosphate + Succinyl-CoA (R00727, EC 6.2.1.4). Catalysed by succinyl-CoA synthetase alpha subunit: 119668871, Scsalpha1, 119678472; succinyl-CoA synthetase beta subunit: 119670840, 119670969, 119675954, ScsbetaA.
(8) Succinate <=> Fumarate. Quinone + Succinate <=> Hydroquinone + Fumarate (R02164, EC 1.3.5.1). Catalysed by succinate dehydrogenase (ubiquinone) flavoprotein subunit: 119684508, 119685457, 119689179, 119689348; succinate dehydrogenase (ubiquinone) iron-sulfur subunit: 119678300, 119685736, 119685737; succinate dehydrogenase (ubiquinone) cytochrome b560 subunit: 119677939, 119677952; succinate dehydrogenase (ubiquinone) membrane anchor subunit: SdhD (119680016).
(9) Fumarate <=> (S)-Malate. (S)-Malate <=> Fumarate + H2O (R01082, EC 4.2.1.2). Catalysed by fumarate hydratase, class II: 119669818, 119669880.
(10) (S)-Malate <=> Oxaloacetate. (S)-Malate + NAD+ <=> Oxaloacetate + NADH + H+ (R00342, EC 1.1.1.37). Catalysed by malate dehydrogenase: Mdh1 (119688009); malate dehydrogenase: 119680236, 119680428, 119680484.

[Pyruvate oxidation, pyruvate => acetyl-CoA (module M00307, complete in this genome)]
(1) Pyruvate + Thiamin diphosphate => 2-(alpha-Hydroxyethyl)thiamine diphosphate. Pyruvate + Thiamin diphosphate <=> 2-(alpha-Hydroxyethyl)thiamine diphosphate + CO2 (R00014, EC 1.2.4.1). Catalysed by pyruvate dehydrogenase E1 component subunit alpha: 119670033, 119670034; pyruvate dehydrogenase E1 component subunit beta: Pdhb (119677617), 119678146.
(2) 2-(alpha-Hydroxyethyl)thiamine diphosphate + Enzyme N6-(lipoyl)lysine <=> [Dihydrolipoyllysine-residue acetyltransferase] S-acetyldihydrolipoyllysine + Thiamin diphosphate (R03270, EC 1.2.4.1). Catalysed by pyruvate dehydrogenase E1 component subunit alpha: 119670033, 119670034; pyruvate dehydrogenase E1 component subunit beta: Pdhb, 119678146.
(3) [Dihydrolipoyllysine-residue acetyltransferase] S-acetyldihydrolipoyllysine <=> Acetyl-CoA + Enzyme N6-(dihydrolipoyl)lysine. Acetyl-CoA + Enzyme N6-(dihydrolipoyl)lysine <=> CoA + [Dihydrolipoyllysine-residue acetyltransferase] S-acetyldihydrolipoyllysine (R02569, EC 2.3.1.12). Catalysed by pyruvate dehydrogenase E2 component (dihydrolipoyllysine-residue acetyltransferase): muc (119662790).
* Alternative to steps 1-3: Pyruvate => Acetyl-CoA. Pyruvate + CoA + NAD+ <=> Acetyl-CoA + CO2 + NADH + H+ (R00209, EC 1.2.1.104). Catalysed by pyruvate dehydrogenase E1 component subunit alpha: 119670033, 119670034; pyruvate dehydrogenase E1 component subunit beta: Pdhb, 119678146; dihydrolipoyl dehydrogenase: 119668171, 119668234; pyruvate dehydrogenase E2 component (dihydrolipoyllysine-residue acetyltransferase): muc.
(4) Enzyme N6-(dihydrolipoyl)lysine <=> Enzyme N6-(lipoyl)lysine. Reaction R07618 (119668171, 119668234), as in step 6 of module M00009.

[Further reactions]
* Acetyl-CoA + Oxaloacetate <=> Citrate. ATP + Citrate + CoA <=> ADP + Orthophosphate + Acetyl-CoA + Oxaloacetate (R00352, EC 2.3.3.8). Catalysed by ATP citrate (pro-S)-lyase: ATPCL (119686074).
* Oxaloacetate => Phosphoenolpyruvate. GTP + Oxaloacetate <=> GDP + Phosphoenolpyruvate + CO2 (R00431, EC 4.1.1.32). Catalysed by phosphoenolpyruvate carboxykinase (GTP): 119677831, 119685777.
* Oxaloacetate => Phosphoenolpyruvate. ITP + Oxaloacetate <=> IDP + Phosphoenolpyruvate + CO2 (R00726, EC 4.1.1.32). Catalysed by phosphoenolpyruvate carboxykinase (GTP): 119677831, 119685777.
* Pyruvate => Oxaloacetate. ATP + Pyruvate + HCO3- <=> ADP + Orthophosphate + Oxaloacetate (R00344, EC 6.4.1.1). Catalysed by pyruvate carboxylase: 119673949, 119673950, 119677738, 119677789.

[Compounds on the reference map, across all species]
Pyruvate; Acetyl-CoA; 2-Oxoglutarate; Oxaloacetate; Succinate; Thiamin diphosphate; Phosphoenolpyruvate; Succinyl-CoA; Fumarate; (S)-Malate; Citrate; Isocitrate; cis-Aconitate; 2-(alpha-Hydroxyethyl)thiamine diphosphate; Oxalosuccinate; 3-Carboxy-1-hydroxypropyl-ThPP; Enzyme N6-(lipoyl)lysine; Enzyme N6-(dihydrolipoyl)lysine; [Dihydrolipoyllysine-residue succinyltransferase] S-succinyldihydrolipoyllysine; [Dihydrolipoyllysine-residue acetyltransferase] S-acetyldihydrolipoyllysine

[Modules complete in this genome]
* Citrate cycle, first carbon oxidation, oxaloacetate => 2-oxoglutarate (M00010)
* Citrate cycle, second carbon oxidation, 2-oxoglutarate => oxaloacetate (M00011)
* Gluconeogenesis, oxaloacetate => fructose-6P (M00003)
* Citrate cycle (TCA cycle, Krebs cycle) (M00009)
* Pyruvate oxidation, pyruvate => acetyl-CoA (M00307)

[Related pathways]
* Glycolysis / Gluconeogenesis; Ascorbate and aldarate metabolism; Fatty acid biosynthesis; Fatty acid elongation; Fatty acid degradation; Oxidative phosphorylation; Arginine biosynthesis; Alanine, aspartate and glutamate metabolism; Valine, leucine and isoleucine degradation; Tyrosine metabolism; D-Amino acid metabolism; Glyoxylate and dicarboxylate metabolism
